MAPKAPK5
Organism: Homo sapiens
Modification: phosphorylation
Evidence: text mining, prediction, high-throughput screens or automatic expansion of pathway diagrams; not curated as such by hand; the effect may be indirect
Protein name: MAP kinase-activated protein kinase 5

Proteins and sites reported downstream:
CBL: Ser483 [PhosphoNetworks]; Ser668 [PhosphoNetworks]
CSDC2: Ser19 [PhosphoNetworks]
DAXX: Ser498 [PhosphoNetworks]; Ser671 [PhosphoNetworks]; Ser712 [PhosphoNetworks]
EIF4B: Ser93 [PhosphoNetworks]; Ser340 [PhosphoNetworks]; Ser462 [PhosphoNetworks]; Ser507 [PhosphoNetworks]
EIF4ENIF1: Ser74 [PhosphoNetworks]; Ser568 [PhosphoNetworks]
GEMIN2: Thr48 [PhosphoNetworks]
HSPB1: Ser15 [NCI-PID, REACH, RLIMS-P, Sparser; PMID 21575178, 24309468, 28460458, 9628874]; Ser78 [NCI-PID, REACH, RLIMS-P, Reactome, Sparser; PMID 19166925, 21575178, 22983196, 24309468, 28460458, 9628874]; Ser82 [NCI-PID, REACH, RLIMS-P, Reactome, Sparser; PMID 21575178, 22983196, 24309468, 28460458, 9628874]
MAPK6: Ser189 [REACH; PMID 28252035]
MAPKAPK5: Thr182 [REACH; PMID 22800433]
NCOA3: Ser857 [Sparser; PMID 32647362]
NEUROD1: Ser274 [PhosphoNetworks]
NPM1: Ser222 [PhosphoNetworks]; Thr237 [PhosphoNetworks]
PPP1R13L: Ser110 [PhosphoNetworks]; Ser113 [PhosphoNetworks]; Ser120 [PhosphoNetworks]; Thr123 [PhosphoNetworks]; Ser280 [PhosphoNetworks]; Ser357 [PhosphoNetworks]; Ser358 [PhosphoNetworks]; Ser395 [PhosphoNetworks]; Thr570 [PhosphoNetworks]
SAFB2: Ser8 [PhosphoNetworks]
SEPTIN8: Ser242 [RLIMS-P; PMID 22649572]
SMAD4: Thr277 [PhosphoNetworks]
SRSF1: Ser199 [PhosphoNetworks]
TBC1D22A: Thr51 [PhosphoNetworks]; Ser132 [PhosphoNetworks]; Ser135 [PhosphoNetworks]
UBE2I: Ser71 [PhosphoNetworks]
ZYX: Ser258 [PhosphoNetworks]; Thr270 [PhosphoNetworks]; Ser313 [PhosphoNetworks]